A KEGG organism pathway
Organism: Rhodococcus erythropolis CCM2595 (Prokaryotes > Bacteria > Actinomycetota > Rhodococcus)
Derived from the reference map by orthology, which does not show that the pathway is active here.

[Reaction sequence 1]
1) Cob(II)yrinate a,c diamide => Adenosyl cobyrinate a,c diamide. 2 ATP + 2 Cob(II)yrinate a,c diamide + [Reduced NADPH---hemoprotein reductase] <=> 2 Triphosphate + 2 Adenosyl cobyrinate a,c diamide + [Oxidized NADPH---hemoprotein reductase] (R12184, EC 2.5.1.17). Catalysed by cob(I)alamin adenosyltransferase: O5Y_18095; cob(I)alamin adenosyltransferase: O5Y_11960.
2) Adenosyl cobyrinate a,c diamide => Adenosyl cobyrinate hexaamide. Adenosyl cobyrinate a,c diamide + 4 L-Glutamine + 4 ATP + 4 H2O <=> Adenosyl cobyrinate hexaamide + 4 L-Glutamate + 4 Orthophosphate + 4 ADP (R05225, EC 6.3.5.10). Catalysed by adenosylcobyric acid synthase: O5Y_11875.
3) Adenosyl cobyrinate hexaamide => Adenosyl cobinamide. ATP + Adenosyl cobyrinate hexaamide + (R)-1-Aminopropan-2-ol <=> ADP + Orthophosphate + Adenosyl cobinamide (R07302, EC 6.3.1.10). Catalysed by adenosylcobinamide-phosphate synthase: O5Y_16835.
4) Adenosyl cobinamide => Adenosyl cobinamide phosphate. Adenosyl cobinamide + ATP <=> Adenosyl cobinamide phosphate + ADP (R05221, EC 2.7.1.156). Catalysed by adenosylcobinamide kinase / adenosylcobinamide-phosphate guanylyltransferase: O5Y_16545, O5Y_25435. Alternatively: Adenosyl cobinamide + GTP <=> Adenosyl cobinamide phosphate + GDP (R06558, EC 2.7.1.156). Catalysed by adenosylcobinamide kinase / adenosylcobinamide-phosphate guanylyltransferase: O5Y_16545, O5Y_25435.
  Alternative to steps 3-4: Adenosyl cobyrinate hexaamide => Adenosyl cobinamide phosphate. Adenosyl cobyrinate hexaamide + D-1-Aminopropan-2-ol O-phosphate + ATP <=> Adenosyl cobinamide phosphate + ADP + Orthophosphate (R06529, EC 6.3.1.10). Catalysed by adenosylcobinamide-phosphate synthase: O5Y_16835.
5) Adenosyl cobinamide phosphate => Adenosine-GDP-cobinamide. Adenosyl cobinamide phosphate + GTP <=> Adenosine-GDP-cobinamide + Diphosphate (R05222, EC 2.7.7.62). Catalysed by adenosylcobinamide kinase / adenosylcobinamide-phosphate guanylyltransferase: O5Y_16545, O5Y_25435.
6) New starting compound: Dimethylbenzimidazole => N1-(5-Phospho-alpha-D-ribosyl)-5,6-dimethylbenzimidazole. Nicotinate D-ribonucleotide + Dimethylbenzimidazole <=> Nicotinate + N1-(5-Phospho-alpha-D-ribosyl)-5,6-dimethylbenzimidazole + H+ (R04148, EC 2.4.2.21). Catalysed by nicotinate-nucleotide--dimethylbenzimidazole phosphoribosyltransferase: cobT (O5Y_16550).
7) N1-(5-Phospho-alpha-D-ribosyl)-5,6-dimethylbenzimidazole => alpha-Ribazole. N1-(5-Phospho-alpha-D-ribosyl)-5,6-dimethylbenzimidazole + H2O <=> alpha-Ribazole + Orthophosphate (R04594, EC 3.1.3.73). Catalysed by ribonuclease H / adenosylcobalamin/alpha-ribazole phosphatase: O5Y_16800.
8) Adenosine-GDP-cobinamide + alpha-Ribazole => Cobamide coenzyme. Cobamide coenzyme + GMP <=> Adenosine-GDP-cobinamide + alpha-Ribazole (R05223, EC 2.7.8.26). Catalysed by adenosylcobinamide-GDP ribazoletransferase: cobS (O5Y_16555).

[Reaction sequence 2]
1) L-Glutamyl-tRNA(Glu) => (S)-4-Amino-5-oxopentanoate. L-Glutamyl-tRNA(Glu) + NADPH + H+ <=> (S)-4-Amino-5-oxopentanoate + tRNA(Glu) + NADP+ (R04109, EC 1.2.1.70). Catalysed by glutamyl-tRNA reductase: hemA (O5Y_07835).
2) (S)-4-Amino-5-oxopentanoate => 5-Aminolevulinate. 5-Aminolevulinate <=> (S)-4-Amino-5-oxopentanoate (R02272, EC 5.4.3.8). Catalysed by glutamate-1-semialdehyde 2,1-aminomutase: O5Y_07950.
3) 5-Aminolevulinate => Porphobilinogen. 2 5-Aminolevulinate <=> Porphobilinogen + 2 H2O (R00036, EC 4.2.1.24). Catalysed by porphobilinogen synthase: O5Y_07850.
4) Porphobilinogen => Hydroxymethylbilane. 4 Porphobilinogen + H2O <=> Hydroxymethylbilane + 4 Ammonia (R00084, EC 2.5.1.61). Catalysed by hydroxymethylbilane synthase: hemC (O5Y_07840).
5) Hydroxymethylbilane => Uroporphyrinogen III. Hydroxymethylbilane <=> Uroporphyrinogen III + H2O (R03165, EC 4.2.1.75). Catalysed by uroporphyrinogen-III synthase: O5Y_10565, O5Y_19575; uroporphyrinogen III methyltransferase / synthase: O5Y_07845.
6) Uroporphyrinogen III => Coproporphyrinogen III. Uroporphyrinogen III <=> Coproporphyrinogen III + 4 CO2 (R03197, EC 4.1.1.37). Catalysed by uroporphyrinogen decarboxylase: hemE (O5Y_13115).
7) Coproporphyrinogen III => Coproporphyrin III. Coproporphyrinogen III + 3 Oxygen <=> Coproporphyrin III + 3 Hydrogen peroxide (R04178, EC 1.3.3.15). Catalysed by protoporphyrinogen/coproporphyrinogen III oxidase: O5Y_13120.
8) Coproporphyrin III => Fe-coproporphyrin III. Fe-coproporphyrin III + 2 H+ <=> Coproporphyrin III + Fe2+ (R11329, EC 4.99.1.9). Catalysed by protoporphyrin/coproporphyrin ferrochelatase: hemH (O5Y_14100).
9) Fe-coproporphyrin III => Heme. Fe-coproporphyrin III + 2 Hydrogen peroxide <=> Heme + 2 CO2 + 4 H2O (R11522, EC 1.3.98.5). Catalysed by hydrogen peroxide-dependent heme synthase: O5Y_13125.

[Reaction sequence 3]
1) L-Glutamyl-tRNA(Glu) => (S)-4-Amino-5-oxopentanoate. Reaction R04109 (hemA), as in step 1 of reaction sequence 2.
2) (S)-4-Amino-5-oxopentanoate => 5-Aminolevulinate. Reaction R02272 (O5Y_07950), as in step 2 of reaction sequence 2.
3) 5-Aminolevulinate => Porphobilinogen. Reaction R00036 (O5Y_07850), as in step 3 of reaction sequence 2.
4) Porphobilinogen => Hydroxymethylbilane. Reaction R00084 (hemC), as in step 4 of reaction sequence 2.
5) Hydroxymethylbilane => Uroporphyrinogen III. Reaction R03165 (O5Y_10565, O5Y_19575, O5Y_07845), as in step 5 of reaction sequence 2.
6) Uroporphyrinogen III => Precorrin 2. 2 S-Adenosyl-L-methionine + Uroporphyrinogen III <=> 2 S-Adenosyl-L-homocysteine + Precorrin 2 (R03194, EC 2.1.1.107). Catalysed by uroporphyrin-III C-methyltransferase / precorrin-2 dehydrogenase / sirohydrochlorin ferrochelatase: O5Y_11975; uroporphyrinogen III methyltransferase / synthase: O5Y_07845.
7) Precorrin 2 => Sirohydrochlorin. Precorrin 2 + NAD+ <=> Sirohydrochlorin + NADH + H+ (R03947, EC 1.3.1.76). Catalysed by uroporphyrin-III C-methyltransferase / precorrin-2 dehydrogenase / sirohydrochlorin ferrochelatase: O5Y_11975.
8) Sirohydrochlorin => Siroheme. Siroheme + 2 H+ <=> Fe2+ + Sirohydrochlorin (R02864, EC 4.99.1.4). Catalysed by uroporphyrin-III C-methyltransferase / precorrin-2 dehydrogenase / sirohydrochlorin ferrochelatase: O5Y_11975.

[Reaction sequence 4]
1) Uroporphyrinogen III => Precorrin 2. Reaction R03194 (O5Y_11975, O5Y_07845), as in step 6 of reaction sequence 3.
2) Precorrin 2 => Precorrin 3A. S-Adenosyl-L-methionine + Precorrin 2 <=> S-Adenosyl-L-homocysteine + Precorrin 3A + H+ (R03948, EC 2.1.1.130). Catalysed by precorrin-2 C20-methyltransferase / precorrin-3B C17-methyltransferase: O5Y_14435.
3) Precorrin 3A => Precorrin 3B. Precorrin 3A + Oxygen + NADH + H+ <=> Precorrin 3B + NAD+ + H2O (R05217, EC 1.14.13.83). Catalysed by precorrin-3B synthase: O5Y_14425.
4) Precorrin 3B => Precorrin 4. S-Adenosyl-L-methionine + Precorrin 3B <=> S-Adenosyl-L-homocysteine + Precorrin 4 (R05180, EC 2.1.1.131). Catalysed by precorrin-2 C20-methyltransferase / precorrin-3B C17-methyltransferase: O5Y_14435.
5) Precorrin 4 => Precorrin 5. S-Adenosyl-L-methionine + Precorrin 4 <=> S-Adenosyl-L-homocysteine + Precorrin 5 (R05181, EC 2.1.1.133). Catalysed by precorrin-4/cobalt-precorrin-4 C11-methyltransferase: O5Y_14505.
6) Precorrin 5 => Precorrin 6X. Precorrin 6X + Acetate + S-Adenosyl-L-homocysteine <=> Precorrin 5 + S-Adenosyl-L-methionine + H2O (R05219, EC 2.1.1.152). Catalysed by precorrin-6A synthase: O5Y_20955.
7) Precorrin 6X => Precorrin 6Y. Precorrin 6Y + NADP+ <=> Precorrin 6X + NADPH + H+ (R05150, EC 1.3.1.54). Catalysed by precorrin-6A/cobalt-precorrin-6A reductase: O5Y_14500.
8) Precorrin 6Y => Precorrin 8X. 2 S-Adenosyl-L-methionine + Precorrin 6Y <=> 2 S-Adenosyl-L-homocysteine + Precorrin 8X + CO2 (R05149, EC 2.1.1.132). Catalysed by precorrin-6B C5,15-methyltransferase / cobalt-precorrin-6B C5,C15-methyltransferase: O5Y_14510.
9) Precorrin 8X <=> Hydrogenobyrinate (R05177, EC 5.4.99.61). Catalysed by precorrin-8X/cobalt-precorrin-8 methylmutase: O5Y_14430.
10) Hydrogenobyrinate => Hydrogenobyrinate a,c diamide. Hydrogenobyrinate + 2 L-Glutamine + 2 ATP + 2 H2O <=> Hydrogenobyrinate a,c diamide + 2 Orthophosphate + 2 L-Glutamate + 2 ADP (R05224, EC 6.3.5.9). Catalysed by cobyrinic acid a,c-diamide synthase: O5Y_11965.
11) Hydrogenobyrinate a,c diamide => Cob(II)yrinate a,c diamide. Hydrogenobyrinate a,c diamide + Cobalt ion + ATP + H2O <=> Cob(II)yrinate a,c diamide + Orthophosphate + ADP + H+ (R05227, EC 6.6.1.2). Catalysed by cobaltochelatase CobN: cobN (O5Y_14420).

[Reaction sequence 5 (genes listed for only part of it)]
1) L-Glutamate => L-Glutamyl-tRNA(Glu). tRNA(Glu) + L-Glutamate + ATP <=> L-Glutamyl-tRNA(Glu) + Diphosphate + AMP (R05578, EC 6.1.1.17). Catalysed by glutamyl-tRNA synthetase: O5Y_01695, gltX (O5Y_11275).
2) L-Glutamyl-tRNA(Glu) => (S)-4-Amino-5-oxopentanoate. Reaction R04109 (hemA), as in step 1 of reaction sequence 2.
3) (S)-4-Amino-5-oxopentanoate => 5-Aminolevulinate. Reaction R02272 (O5Y_07950), as in step 2 of reaction sequence 2.
4) 5-Aminolevulinate => Porphobilinogen. Reaction R00036 (O5Y_07850), as in step 3 of reaction sequence 2.
5) Porphobilinogen => Hydroxymethylbilane. Reaction R00084 (hemC), as in step 4 of reaction sequence 2.
6) Hydroxymethylbilane => Uroporphyrinogen III. Reaction R03165 (O5Y_10565, O5Y_19575, O5Y_07845), as in step 5 of reaction sequence 2.
7) Uroporphyrinogen III => Coproporphyrinogen III. Reaction R03197 (hemE), as in step 6 of reaction sequence 2.
8) Coproporphyrinogen III => Protoporphyrinogen IX. Reaction R03220 or R06895. No gene is listed for this step.
9) Protoporphyrinogen IX => Protoporphyrin. Protoporphyrinogen IX + 3 Oxygen <=> Protoporphyrin + 3 Hydrogen peroxide (R03222, EC 1.3.3.4). Catalysed by protoporphyrinogen/coproporphyrinogen III oxidase: O5Y_13120.
10) Protoporphyrin => Heme. Protoporphyrin + Fe2+ <=> Heme + 2 H+ (R00310, EC 4.98.1.1). Catalysed by protoporphyrin/coproporphyrin ferrochelatase: hemH.

[Further reactions]
  Cobalt-sirohydrochlorin => Cobalt-factor III. Cobalt-sirohydrochlorin + S-Adenosyl-L-methionine <=> Cobalt-factor III + S-Adenosyl-L-homocysteine (R05808, EC 2.1.1.151). Catalysed by precorrin-2 C20-methyltransferase / precorrin-3B C17-methyltransferase: O5Y_14435.
  Cobalt-precorrin 4 => Cobalt-precorrin 5A. Cobalt-precorrin 4 + S-Adenosyl-L-methionine <=> Cobalt-precorrin 5A + S-Adenosyl-L-homocysteine (R05810, EC 2.1.1.271). Catalysed by precorrin-4/cobalt-precorrin-4 C11-methyltransferase: O5Y_14505.
  Cobalt-precorrin 5A => Cobalt-precorrin 5B. Cobalt-precorrin 5A + H2O <=> Cobalt-precorrin 5B + Acetaldehyde (R07772, EC 3.7.1.12). Catalysed by cobalt-precorrin 5A hydrolase: O5Y_11970.
  Cobalt-precorrin 6 => Cobalt-dihydro-precorrin 6. Cobalt-precorrin 6 + NADH + H+ <=> Cobalt-dihydro-precorrin 6 + NAD+ (R05812, EC 1.3.1.106). Catalysed by precorrin-6A/cobalt-precorrin-6A reductase: O5Y_14500.
  Cobalt-dihydro-precorrin 6 => Cobalt-precorrin 7. Cobalt-dihydro-precorrin 6 + S-Adenosyl-L-methionine <=> Cobalt-precorrin 7 + S-Adenosyl-L-homocysteine + CO2 (R07774, EC 2.1.1.196). Catalysed by precorrin-6B C5,15-methyltransferase / cobalt-precorrin-6B C5,C15-methyltransferase: O5Y_14510.
  Cobalt-precorrin 7 => Cobalt-precorrin 8. Cobalt-precorrin 7 + S-Adenosyl-L-methionine <=> Cobalt-precorrin 8 + S-Adenosyl-L-homocysteine (R07775, EC 2.1.1.289). Catalysed by precorrin-6B C5,15-methyltransferase / cobalt-precorrin-6B C5,C15-methyltransferase: O5Y_14510.
  Cobalt-precorrin 8 <=> Cobyrinate (R05814, EC 5.4.99.60). Catalysed by precorrin-8X/cobalt-precorrin-8 methylmutase: O5Y_14430.
  Cobyrinate => Cob(II)yrinate a,c diamide. Cobyrinate + 2 L-Glutamine + 2 ATP + 2 H2O <=> Cob(II)yrinate a,c diamide + 2 L-Glutamate + 2 ADP + 2 Orthophosphate (R05815, EC 6.3.5.11). Catalysed by cobyrinic acid a,c-diamide synthase: O5Y_11965.
  Cob(I)yrinate a,c diamide => Adenosyl cobyrinate a,c diamide. Cob(I)yrinate a,c diamide + ATP <=> Adenosyl cobyrinate a,c diamide + Triphosphate (R05220, EC 2.5.1.17). Catalysed by cob(I)alamin adenosyltransferase: O5Y_18095; cob(I)alamin adenosyltransferase: O5Y_11960.
  Uroporphyrinogen I => Coproporphyrinogen I. Uroporphyrinogen I <=> Coproporphyrinogen I + 4 CO2 (R04972, EC 4.1.1.37). Catalysed by uroporphyrinogen decarboxylase: hemE.
  Protoporphyrin => Magnesium protoporphyrin. ATP + Protoporphyrin + Magnesium cation + H2O <=> ADP + Orthophosphate + Magnesium protoporphyrin + 2 H+ (R03877, EC 6.6.1.1). Catalysed by magnesium chelatase subunit D: O5Y_11955; magnesium chelatase subunit I: O5Y_20745.
  Fe2+ => Fe3+. Oxygen + 4 Fe2+ + 4 H+ <=> 4 Fe3+ + 2 H2O (R00078, EC 1.16.3.1). Catalysed by bacterioferritin B: O5Y_00880, O5Y_00915; multicopper oxidase: O5Y_25470, O5Y_25510.
  Biliverdin => Bilirubin. Bilirubin + Oxidised coenzyme F420-(gamma-Glu)n <=> Biliverdin + Reduced coenzyme F420-(gamma-Glu)n (R12481, EC 1.3.98.-). Catalysed by F420H(2)-dependent biliverdin reductase: O5Y_14520.
  Heme => Heme O. Heme + H2O + trans,trans-Farnesyl diphosphate <=> Heme O + Diphosphate (R07411, EC 2.5.1.141). Catalysed by heme o synthase: O5Y_13950.
  Heme O => Heme A. Heme O + H2O + 2 Acceptor <=> Heme A + 2 Reduced acceptor (R07412, EC 1.17.99.9). Catalysed by heme a synthase: O5Y_13965.
  Heme => Biliverdin + Fe2+. Heme + 6 Reduced ferredoxin + 3 Oxygen + 6 H+ <=> Biliverdin + Fe2+ + CO + 6 Oxidized ferredoxin + 3 H2O (R11579, EC 1.14.15.20). Catalysed by heme oxygenase (biliverdin-producing, ferredoxin): O5Y_14730.
  Cob(I)alamin => Cobamide coenzyme. ATP + Cob(I)alamin <=> Triphosphate + Cobamide coenzyme (R01492, EC 2.5.1.17). Catalysed by cob(I)alamin adenosyltransferase: O5Y_18095; cob(I)alamin adenosyltransferase: O5Y_11960.
  Cobinamide => Adenosyl cobinamide. ATP + Cobinamide <=> Triphosphate + Adenosyl cobinamide (R07268, EC 2.5.1.17). Catalysed by cob(I)alamin adenosyltransferase: O5Y_18095; cob(I)alamin adenosyltransferase: O5Y_11960.

This pathway is Porphyrin metabolism - Rhodococcus erythropolis CCM2595.
KEGG pathway rey00860
Class: Metabolism > Metabolism of cofactors and vitamins

[Modules complete in this genome]
  Cobalamin biosynthesis, cobyrinate a,c-diamide => cobalamin (M00122)
  Siroheme biosynthesis, glutamyl-tRNA => siroheme (M00846)
  Heme biosynthesis, bacteria, glutamyl-tRNA => coproporphyrin III => heme (M00926)
